# Camkk2
Organism: Mus musculus (translated from human by orthology)
Identifier: Q8C078
Protein name: Calcium/calmodulin-dependent protein kinase kinase 2

Regulation collected from pathway and interaction resources:
- Camkk2 (Calcium/calmodulin-dependent protein kinase kinase 2) activates Camkk2 [HINT, PhosphoSite, SIGNOR, iPTMnet; PMID 20562859, 29649512, 29653895, 26395653, 32216002, 22778263, 9822657]
- Calm1 (Calmodulin-1) activates Camkk2 [CA1, Cui2007, HINT, HPRD, SIGNOR, Wang; PMID 10187789, 20562859, 33961781, 35271311, 11395482, 9822657]
- Prkaca (cAMP-dependent protein kinase catalytic subunit alpha) inhibits Camkk2 [CA1, Cui2007, PhosphoSite, Wang; PMID 10187789, 15209507, 32913128]
- Camk1 (Calcium/calmodulin-dependent protein kinase type 1) acts on Camkk2 [HPRD, PhosphoPoint; PMID 11395482, 9822657]
- Camk4 acts on Camkk2 [HPRD, PhosphoPoint; PMID 11395482, 9822657]
- Cdk5 (Cyclin-dependent kinase 5) inhibits Camkk2 [SIGNOR, iPTMnet; PMID 22778263]
- Dapk2 (Death-associated protein kinase 2) acts on Camkk2 [HPRD, PhosphoPoint, PhosphoSite, phosphoELM; PMID 15209507]
- Dapk3 (Death-associated protein kinase 3) acts on Camkk2 [HPRD, PhosphoPoint, PhosphoSite, phosphoELM; PMID 15209507]
- Gsk3a (Glycogen synthase kinase-3 alpha) inhibits Camkk2 [SIGNOR, iPTMnet; PMID 22778263]
- Gsk3b (Glycogen synthase kinase-3 beta) inhibits Camkk2 [SIGNOR, iPTMnet; PMID 22778263]
- Signalling regulators without a cited paper, each acts on Camkk2: Sgk1 [PhosphoPoint]; Stk17b [HPRD, PhosphoSite, phosphoELM]
- Phosphorylation at Ser99 by Prkaca [PhosphoSite]
- Phosphorylation at Ser129 by Gsk3b [SIGNOR; PMID 22778263]; Cdk5 [SIGNOR; PMID 22778263]; Gsk3a [SIGNOR; PMID 22778263]
- Phosphorylation at Ser133 by Gsk3b [SIGNOR; PMID 22778263]; Cdk5 [SIGNOR; PMID 22778263]; Gsk3a [SIGNOR; PMID 22778263]
- Phosphorylation at Ser136 by Prkaa1 [PhosphoSite]
- Phosphorylation at Ser137 by Gsk3b [SIGNOR; PMID 22778263]; Cdk5 [SIGNOR; PMID 22778263]; Gsk3a [SIGNOR; PMID 22778263]
- Phosphorylation at Thr483 by Camkk2 [SIGNOR; PMID 22778263]
- Phosphorylation at Ser495 by Prkaa1 [PhosphoSite]; Prkaca [PhosphoSite]
- Phosphorylation at Ser511 by Dapk1 [SIGNOR; PMID 15209507]; Dapk2 [HPRD, KEA, PhosphoSite, phosphoELM; PMID 15209507]; Dapk3 [HPRD, KEA, PhosphoSite, phosphoELM; PMID 15209507]; Prkaa1 [PhosphoSite]; Prkaca [PhosphoSite]; Stk17b [HPRD, PhosphoSite, phosphoELM]